Organism: Gossypium hirsutum
Source: MapMan bin assignment (PLAZA 5.0)

Genes assigned to this bin (10):
Gohir.A03G058400, Gohir.A08G172350, Gohir.A09G195400, Gohir.A12G199100, Gohir.A12G218600, Gohir.D03G107700, Gohir.D08G190700, Gohir.D09G190000, Gohir.D12G201800, Gohir.D12G220900

MapMan bin: Carbohydrate metabolism > sucrose metabolism > degradation > invertase activities > acid beta-fructofuranosidase (VIN)
Identifier: 3.1.4.1.2
Parent bin: Carbohydrate metabolism > sucrose metabolism > degradation > invertase activities
